Organism: Vreelandella rituensis. Proteins placed by automatic annotation (unreviewed entries).

Sub-pathway: L-glutamate and succinate from L-arginine
Step 2 of 5: N-succinylarginine dihydrolase (EC 3.5.3.23). Genes: astB (DU506_13330, A0A368TXH5)
  N(2)-succinyl-L-arginine + 2 H2O + 2 H(+) = N(2)-succinyl-L-ornithine + 2 NH4(+) + CO2 [RHEA:19533]
Step 4 of 5: succinylglutamate-semialdehyde dehydrogenase (EC 1.2.1.71). Genes: astD (DU506_13325, A0A368TX68)
  N-succinyl-L-glutamate 5-semialdehyde + NAD(+) + H2O = N-succinyl-L-glutamate + NADH + 2 H(+) [RHEA:10812]
Step 5 of 5: succinylglutamate desuccinylase (EC 3.5.1.96). Genes: astE (DU506_06615, A0A368U6E5)
  N-succinyl-L-glutamate + H2O = L-glutamate + succinate [RHEA:15169]

Pathway: L-arginine degradation via AST pathway (amino-acid degradation) in Vreelandella rituensis.
